A KEGG organism pathway
Organism: Pseudomonas coronafaciens pv. oryzae (Prokaryotes > Bacteria > other Gammaproteobacteria > Pseudomonas)
Projected from a reference pathway through KEGG orthologs, so not all of it need apply to this organism.

Interactions and regulation (reference wiring, genes placed by orthology)
POR16_00750 [lasR] induces expression of POR16_00740 [trpE]/POR16_22665 [trpE] and POR16_00745 [trpG]/POR16_22265 [trpG].
POR16_07720 [qseC] activates POR16_07725 [qseB] and POR16_09375 [kdpE] by phosphorylation.
crp/POR16_00875 [crp] induces expression of POR16_01045 [zur].

Genes
hfq (POR16_02575): RNA chaperone Hfq [K03666]
POR16_00750: LuxR family transcriptional regulator [K18304]
POR16_00740: anthranilate synthase component I family protein [K01657; EC 4.1.3.27]
POR16_22665: anthranilate synthase component I [K01657; EC 4.1.3.27]
POR16_00745: aminodeoxychorismate/anthranilate synthase component II [K01658; EC 4.1.3.27]
POR16_22265: aminodeoxychorismate/anthranilate synthase component II [K01658; EC 4.1.3.27]
POR16_07180: 3-deoxy-7-phosphoheptulonate synthase class II [K01626; EC 2.5.1.54]
POR16_09485: 3-deoxy-7-phosphoheptulonate synthase [K01626; EC 2.5.1.54]
POR16_13035: 3-deoxy-7-phosphoheptulonate synthase [K01626; EC 2.5.1.54]
POR16_07720: HAMP domain-containing protein [K07645; EC 2.7.13.3]
POR16_07725: response regulator [K07666]
POR16_09375: response regulator [K07667]
POR16_05675: extracellular solute-binding protein [K02055]
POR16_10920: extracellular solute-binding protein [K02055]
POR16_16695: extracellular solute-binding protein [K02055]
POR16_22690: extracellular solute-binding protein [K02055]
POR16_23095: extracellular solute-binding protein [K02055]
POR16_10940: ABC transporter permease subunit [K02053]
POR16_16710: ABC transporter permease subunit [K02053]
POR16_22680: ABC transporter permease subunit [K02053]
POR16_23085: ABC transporter permease subunit [K02053]
POR16_23090: ABC transporter permease subunit [K02053]
POR16_10945: ABC transporter permease subunit [K02054]
POR16_16705: ABC transporter permease subunit [K02054]
POR16_22685: ABC transporter permease subunit [K02054]
POR16_10950: ATP-binding cassette domain-containing protein [K02052]
POR16_16715: ATP-binding cassette domain-containing protein [K02052]
potA (POR16_22695): polyamine ABC transporter ATP-binding protein [K02052]
POR16_23080: ATP-binding cassette domain-containing protein [K02052]
POR16_02705: ABC transporter substrate-binding protein [K01999]
POR16_06145: high-affinity branched-chain amino acid ABC transporter substrate-binding protein [K01999]
POR16_02710: branched-chain amino acid ABC transporter permease LivH [K01997]
livH (POR16_06140): high-affinity branched-chain amino acid ABC transporter permease LivH [K01997]
livM (POR16_02715): high-affinity branched-chain amino acid ABC transporter permease LivM [K01998]
livM (POR16_06135): high-affinity branched-chain amino acid ABC transporter permease LivM [K01998]
POR16_02720: ATP-binding cassette domain-containing protein [K01995]
livG (POR16_06130): high-affinity branched-chain amino acid ABC transporter ATP-binding protein LivG [K01995]
POR16_02725: ATP-binding cassette domain-containing protein [K01996]
POR16_06125: ATP-binding cassette domain-containing protein [K01996]
POR16_06185: long-chain-fatty-acid--CoA ligase [K01897; EC 6.2.1.3]
POR16_06190: AMP-binding protein [K01897; EC 6.2.1.3]
POR16_00875: cyclic nucleotide-binding domain-containing protein [K10914]
crp (POR16_22245): cAMP-activated global transcriptional regulator CRP [K10914]
POR16_01045: transcriptional repressor [K09823]
ribA (POR16_21640): GTP cyclohydrolase II [K01497; EC 3.5.4.25]
ribD (POR16_21670): bifunctional diaminohydroxyphosphoribosylaminopyrimidine deaminase/5-amino-6-(5-phosphoribosylamino)uracil reductase RibD [K11752; EC 3.5.4.26, 1.1.1.193]
adeC (POR16_05295): AdeC/AdeK/OprM family multidrug efflux complex outer membrane factor [K18139]
POR16_08945: efflux transporter outer membrane subunit [K18139]
POR16_11825: efflux transporter outer membrane subunit [K18139]
POR16_19015: efflux transporter outer membrane subunit [K18139]
POR16_00530: ABC transporter substrate-binding protein [K02035]
POR16_10690: ABC transporter substrate-binding protein [K02035]
POR16_13120: ABC transporter substrate-binding protein [K02035]
POR16_13160: ABC transporter substrate-binding protein [K02035]
POR16_00535: ABC transporter permease subunit [K02033]
POR16_10685: ABC transporter permease subunit [K02033]
POR16_13115: ABC transporter permease subunit [K02033]
POR16_00540: ABC transporter permease subunit [K02034]
POR16_10680: ABC transporter permease subunit [K02034]
POR16_13110: ABC transporter permease subunit [K02034]
POR16_00545: nickel ABC transporter ATP-binding protein NikE [K02031]
POR16_10675: ATP-binding cassette domain-containing protein [K02031]
POR16_13105: nickel ABC transporter ATP-binding protein NikE [K02031]
POR16_10670: ATP-binding cassette domain-containing protein [K02032]
yidC (POR16_25390): membrane protein insertase YidC [K03217]
secE (POR16_22110): preprotein translocase subunit SecE [K03073]
secG (POR16_04435): preprotein translocase subunit SecG [K03075]
secY (POR16_21945): preprotein translocase subunit SecY [K03076]
yajC (POR16_18095): preprotein translocase subunit YajC [K03210]
secA (POR16_04890): preprotein translocase subunit SecA [K03070; EC 7.4.2.8]
ftsY (POR16_23370): signal recognition particle-docking protein FtsY [K03110]
secB (POR16_24005): protein-export chaperone SecB [K03071]
POR16_17815: signal recognition particle protein [K03106; EC 3.6.5.4]

This pathway is Quorum sensing - Pseudomonas coronafaciens pv. oryzae.
KEGG pathway pcof02024
Class: Cellular Processes > Cellular community - prokaryotes
